Organism: Acinetobacter bohemicus. Proteins placed by automatic annotation (unreviewed entries).

Member: tRNA (guanine(46)-N(7))-methyltransferase (EC 2.1.1.33). Genes: trmB (SAMN05444586_100764, A0A1I6SEG8)
  guanosine(46) in tRNA + S-adenosyl-L-methionine = N(7)-methylguanosine(46) in tRNA + S-adenosyl-L-homocysteine [RHEA:42708]

Pathway: N(7)-methylguanine-tRNA biosynthesis (trna modification) in Acinetobacter bohemicus.
